EMBL GEMs Lutibacter maritimus DSM 24450: Fatty Acid Metabolism
Organism: Lutibacter maritimus DSM 24450
3 reactions.
The model file names no subsystems; reactions are grouped by the subsystem or pathway that their identifiers have in BiGG, VMH, KEGG or MetaCyc, so a group may be only a fragment of its pathway.

reaction | equation | compartment | EC | gene rule | PMID
FAO11 | ATP + 8 CoA + 6 FAD + 7 H2O + Hexadecenoate (n-C16:1) + 7 NAD+ => 8 Acetyl-CoA + AMP + 6 FADH2 + 7 H+ + 7 NADH + Diphosphate | cytosol | - | - | -
FAS160: Fatty acid synthase  n C160 | 3 H+ + Malonyl-CoA + 2 NADPH + Tetradecanoate (n-C14:0) => CO2 + CoA + H2O + Hexadecanoate (n-C16:0) + 2 NADP+ | cytosol | 2.3.1.85 | - | -
PLIPA1E160 | H2O + Phosphatidylethanolamine (dihexadecanoyl, n-C16:0) => 2-Acyl-sn-glycero-3-phosphoethanolamine (n-C16:0) + H+ + Hexadecanoate (n-C16:0) | cytosol | 3.1.1.32 | - | -